MapMan bin: lipid metabolism > FA synthesis and FA elongation > pyruvate kinase
Species: Eucalyptus grandis
Database: MapMan bin assignment (MapMan 3, Phytozome 201)
Identifier: 11.1.30
Parent bin: lipid metabolism > FA synthesis and FA elongation

Genes assigned to this bin (3):
- LOC104425368 (pyruvate kinase 1, cytosolic)
- LOC104425669 (pyruvate kinase 1, cytosolic)
- LOC104454120 (pyruvate kinase 1, cytosolic)
